# Arginine and proline metabolism - Bacteroides parvus
KEGG pathway bhum00330
Organism: Bacteroides parvus (Prokaryotes > Bacteria > Bacteroidota > Bacteroides)
Projected from a reference pathway through KEGG orthologs, so not all of it need apply to this organism.
Class: Metabolism > Amino acid metabolism

Proline biosynthesis, glutamate => proline (module M00015, complete in this genome)
1) L-Glutamate => L-Glutamyl 5-phosphate. ATP + L-Glutamate <=> ADP + L-Glutamyl 5-phosphate (R00239, EC 2.7.2.11). Catalysed by glutamate 5-kinase: proB (JXR92_001940).
2) L-Glutamyl 5-phosphate => L-Glutamate 5-semialdehyde. L-Glutamate 5-semialdehyde + Orthophosphate + NADP+ <=> L-Glutamyl 5-phosphate + NADPH + H+ (R03313, EC 1.2.1.41). Catalysed by glutamate-5-semialdehyde dehydrogenase: JXR92_001945.
3) L-Glutamate 5-semialdehyde <=> (S)-1-Pyrroline-5-carboxylate. L-Glutamate 5-semialdehyde <=> (S)-1-Pyrroline-5-carboxylate + H2O (R03314). Non-enzymatic.
4) (S)-1-Pyrroline-5-carboxylate <=> L-Proline. L-Proline + NADP+ <=> (S)-1-Pyrroline-5-carboxylate + NADPH + H+ (R01251, EC 1.5.1.2). Catalysed by pyrroline-5-carboxylate reductase: proC (JXR92_001845).

Further reactions
  L-Arginine => Agmatine. L-Arginine <=> Agmatine + CO2 (R00566, EC 4.1.1.19). Catalysed by arginine decarboxylase: speA (JXR92_005170).
  (S)-1-Pyrroline-5-carboxylate <=> L-Proline. L-Proline + NAD+ <=> (S)-1-Pyrroline-5-carboxylate + NADH + H+ (R01248, EC 1.5.1.2). Catalysed by pyrroline-5-carboxylate reductase: proC.
  L-Arginine => L-Ornithine. L-Arginine + 2 H2O <=> L-Ornithine + CO2 + 2 Ammonia (R13308, EC 3.5.3.27). Catalysed by arginine dihydrolase: JXR92_008365.
  N-Carbamoylputrescine => Putrescine. N-Carbamoylputrescine + H2O <=> Putrescine + CO2 + Ammonia (R01152, EC 3.5.1.53). Catalysed by N-carbamoylputrescine amidase: JXR92_013280.
  Putrescine => N-Acetylputrescine. Acetyl-CoA + Putrescine <=> CoA + N-Acetylputrescine (R01154, EC 2.3.1.57). Catalysed by diamine N-acetyltransferase: JXR92_011715.
  Agmatine => N1-[(S)-3-amino-3-carboxypropyl]agmatine. N1-[(S)-3-amino-3-carboxypropyl]agmatine + NADP+ + H2O <=> Agmatine + L-Aspartate 4-semialdehyde + NADPH + H+ (R13291, EC 1.5.1.55). Catalysed by carboxyaminopropylagmatine dehydrogenase: JXR92_015855.
  N1-[(S)-3-amino-3-carboxypropyl]agmatine => N1-(3-Aminopropyl)agmatine. N1-[(S)-3-amino-3-carboxypropyl]agmatine <=> N1-(3-Aminopropyl)agmatine + CO2 (R13284, EC 4.1.1.127). Catalysed by carboxyaminopropylagmatine decarboxylase: nspC (JXR92_011660).
  Creatinine <=> Creatine. Creatinine + H2O <=> Creatine (R01884, EC 3.5.2.10). Catalysed by creatinine amidohydrolase: JXR92_010460.
  L-1-Pyrroline-3-hydroxy-5-carboxylate => Hydroxyproline. Hydroxyproline + NAD+ <=> L-1-Pyrroline-3-hydroxy-5-carboxylate + NADH + H+ (R03291, EC 1.5.1.2). Catalysed by pyrroline-5-carboxylate reductase: proC.
  L-1-Pyrroline-3-hydroxy-5-carboxylate => Hydroxyproline. Hydroxyproline + NADP+ <=> L-1-Pyrroline-3-hydroxy-5-carboxylate + NADPH + H+ (R03293, EC 1.5.1.2). Catalysed by pyrroline-5-carboxylate reductase: proC.
  L-erythro-4-Hydroxyglutamate => (4R)-4-Hydroxy-2-oxoglutarate. L-erythro-4-Hydroxyglutamate + 2-Oxoglutarate <=> (4R)-4-Hydroxy-2-oxoglutarate + L-Glutamate (R05052, EC 2.6.1.1). Catalysed by aspartate aminotransferase: JXR92_001305, JXR92_014350.

Compounds on the reference map, across all species
Peptide; S-Adenosyl-L-methionine; Pyruvate; L-Glutamate; Glyoxylate; L-Arginine; L-Ornithine; Urea; Putrescine; L-Proline; Agmatine; Sarcosine; p-Coumaroyl-CoA; Creatine; Spermidine; 4-Aminobutanoate; Feruloyl-CoA; 5-Aminopentanoate; N-Carbamoylputrescine; L-Aspartate 4-semialdehyde; Nitric oxide; 4-Aminobutyraldehyde; Guanidinoacetate; Spermine; D-Proline; Creatinine; Homocarnosine; 1,3-Diaminopropane; 4-Guanidinobutanoate; N-Carbamoylsarcosine; 5-Amino-2-oxopentanoic acid; S-Adenosylmethioninamine; Hydroxyproline; L-Glutamate 5-semialdehyde; N-Acetyl-L-glutamate 5-semialdehyde; Nopaline; Phosphocreatine; N-Methylhydantoin; 4-Guanidinobutanal; N-Acetylputrescine; 4-Acetamidobutanoate; 4-Guanidinobutanamide; Phosphoguanidinoacetate; L-Glutamyl 5-phosphate; N2-Succinyl-L-arginine; Norspermidine; N2-Succinyl-L-ornithine; 1-Pyrroline-2-carboxylate; 5-Guanidino-2-oxopentanoate; (S)-1-Pyrroline-5-carboxylate; Octopine; L-1-Pyrroline-3-hydroxy-5-carboxylate; trans-3-Hydroxy-L-proline; N-Succinyl-L-glutamate; N-Succinyl-L-glutamate 5-semialdehyde; N(omega)-Hydroxyarginine; N4-Acetylaminobutanal; L-4-Hydroxyglutamate semialdehyde; L-Arginine phosphate; (4R)-4-Hydroxy-2-oxoglutarate; L-erythro-4-Hydroxyglutamate; Feruloylputrescine; gamma-L-Glutamylputrescine; gamma-Glutamyl-gamma-aminobutyraldehyde; 4-(L-gamma-Glutamylamino)butanoate; Carboxyspermidine; Carboxynorspermidine; p-Coumaroylputrescine; cis-3-Hydroxy-L-proline; N1-(3-Aminopropyl)agmatine; N1-[(S)-3-amino-3-carboxypropyl]agmatine

Modules complete in this genome
  Proline biosynthesis, glutamate => proline (M00015)

Related pathways
  Citrate cycle (TCA cycle); Arginine biosynthesis; Alanine, aspartate and glutamate metabolism; Glycine, serine and threonine metabolism; Cysteine and methionine metabolism; beta-Alanine metabolism; D-Amino acid metabolism; Glutathione metabolism; Glyoxylate and dicarboxylate metabolism; Butanoate metabolism; Pantothenate and CoA biosynthesis
